Organism: Aeromonas salmonicida subsp. pectinolytica 34mel. Proteins placed by automatic annotation (unreviewed entries).

Sub-pathway: L-glutamate 5-semialdehyde from L-glutamate
Step 1 of 2: glutamate 5-kinase (EC 2.7.2.11). Genes: proB (Asalp_37880, T0PAK8)
  L-glutamate + ATP = L-glutamyl 5-phosphate + ADP [RHEA:14877]
Step 2 of 2: glutamate-5-semialdehyde dehydrogenase (EC 1.2.1.41). Genes: proA (Asalp_37870, T0QR99)
  L-glutamate 5-semialdehyde + phosphate + NADP(+) = L-glutamyl 5-phosphate + NADPH + H(+) [RHEA:19541]

Sub-pathway: L-proline from L-glutamate 5-semialdehyde
Step 1 of 1: pyrroline-5-carboxylate reductase (EC 1.5.1.2). Genes: proC (Asalp_05830, T0QNX8)
  L-proline + NADP(+) = (S)-1-pyrroline-5-carboxylate + NADPH + 2 H(+) [RHEA:14109]
  L-proline + NAD(+) = (S)-1-pyrroline-5-carboxylate + NADH + 2 H(+) [RHEA:14105]

Pathway: L-proline biosynthesis (amino-acid biosynthesis) in Aeromonas salmonicida subsp. pectinolytica 34mel.
